(R)-pantothenate biosynthesis in Nitrincola tapanii

Class: Cofactor biosynthesis. Proteins placed by automatic annotation (unreviewed entries).

Sub-pathway: (R)-pantoate from 3-methyl-2-oxobutanoate
Step 1 of 2: 3-methyl-2-oxobutanoate hydroxymethyltransferase (EC 2.1.2.11). Genes: panB (E1H14_12260, A0A5A9VYW7)
  (6R)-5,10-methylene-5,6,7,8-tetrahydrofolate + 3-methyl-2-oxobutanoate + H2O = 2-dehydropantoate + (6S)-5,6,7,8-tetrahydrofolate [RHEA:11824]
Step 2 of 2: 2-dehydropantoate 2-reductase (EC 1.1.1.169). Genes: E1H14_12795 (A0A5A9W1X4), E1H14_09895 (A0A5A9W3F3)
  (R)-pantoate + NADP(+) = 2-dehydropantoate + NADPH + H(+) [RHEA:16233]

Sub-pathway: beta-alanine from L-aspartate
Step 1 of 1: aspartate 1-decarboxylase (EC 4.1.1.11). Genes: panD (E1H14_05335, A0A5A9W7H5)
  L-aspartate + H(+) = beta-alanine + CO2 [RHEA:19497]

Sub-pathway: (R)-pantothenate from (R)-pantoate and beta-alanine
Step 1 of 1: pantoate--beta-alanine ligase (AMP-forming) (EC 6.3.2.1). Genes: panC (E1H14_12265, A0A5A9VYQ1)
  (R)-pantoate + beta-alanine + ATP = (R)-pantothenate + AMP + diphosphate + H(+) [RHEA:10912]
